Organism: Bacteroides faecichinchillae. Proteins placed by automatic annotation (unreviewed entries).

Sub-pathway: (S)-dihydroorotate from bicarbonate
Step 1 of 3: carbamoyl-phosphate synthase (glutamine-hydrolyzing) (EC 6.3.5.5); glutaminase (EC 3.5.1.2). Genes: carA (SAMN05444349_10176, A0A1M4SC80)
  hydrogencarbonate + L-glutamine + 2 ATP + H2O = carbamoyl phosphate + L-glutamate + 2 ADP + phosphate + 2 H(+) [RHEA:18633]
  L-glutamine + H2O = L-glutamate + NH4(+) [RHEA:15889]
Step 2 of 3: aspartate carbamoyltransferase (EC 2.1.3.2). Genes: pyrB (SAMN05444349_101247, A0A1M4STB5)
  carbamoyl phosphate + L-aspartate = N-carbamoyl-L-aspartate + phosphate + H(+) [RHEA:20013]

Sub-pathway: orotate from (S)-dihydroorotate (NAD(+) route)
Step 1 of 1: dihydroorotate dehydrogenase (NAD(+)) (EC 1.3.1.14). Genes: pyrD (SAMN05444349_10726, A0A1M4WTD2)
  (S)-dihydroorotate + NAD(+) = orotate + NADH + H(+) [RHEA:13513]
  (S)-dihydroorotate + A = orotate + AH2 [RHEA:18073]

Sub-pathway: UMP from orotate
Step 1 of 2: orotate phosphoribosyltransferase (EC 2.4.2.10). Genes: pyrE (SAMN05444349_103131, A0A1M4UG45)
  orotidine 5'-phosphate + diphosphate = orotate + 5-phospho-alpha-D-ribose 1-diphosphate [RHEA:10380]
Step 2 of 2: orotidine-5'-phosphate decarboxylase (EC 4.1.1.23). Genes: pyrF (SAMN05444349_108128, A0A1M4XMF6)
  orotidine 5'-phosphate + H(+) = UMP + CO2 [RHEA:11596]

Not placed at a step:
Member: dihydrouracil dehydrogenase (NAD(+)) (EC 1.3.1.1). Genes: SAMN05444349_13123 (A0A1M5DXH5)
  5,6-dihydrouracil + NAD(+) = uracil + NADH + H(+) [RHEA:20189]
  5,6-dihydrothymine + NAD(+) = thymine + NADH + H(+) [RHEA:28791]
Other members. Genes: pyrK (SAMN05444349_10725, A0A1M4WT94)

Pathway: UMP biosynthesis via de novo pathway (pyrimidine metabolism) in Bacteroides faecichinchillae.
